Glycerophospholipid metabolism in Dipodomys ordii

Class: Membrane lipid metabolism. Proteins placed by automatic annotation (unreviewed entries).

Member: glycerone-phosphate O-acyltransferase (EC 2.3.1.42). Genes: Gnpat (A0A1S3F0M1)
  dihydroxyacetone phosphate + an acyl-CoA = a 1-acylglycerone 3-phosphate + CoA [RHEA:17657]
  dihydroxyacetone phosphate + hexadecanoyl-CoA = 1-hexadecanoylglycerone 3-phosphate + CoA [RHEA:40715]
Member: glycerone-phosphate O-acyltransferase (EC 2.3.1.42). Genes: Gnpat (A0A1S3F1U3)
  dihydroxyacetone phosphate + hexadecanoyl-CoA = 1-hexadecanoylglycerone 3-phosphate + CoA [RHEA:40715]
  dihydroxyacetone phosphate + an acyl-CoA = a 1-acylglycerone 3-phosphate + CoA [RHEA:17657]
